Solute transport > carrier-mediated transport > MFS superfamily > OCT family
Coffea canephora, MapMan bin assignment (PLAZA 5.0)

Identifier: 24.2.2.3
Parent bin: Solute transport > carrier-mediated transport > MFS superfamily
Child terms with annotated genes: Solute transport > carrier-mediated transport > MFS superfamily > OCT family > nicotinate transporter (NiaP) (4); Solute transport > carrier-mediated transport > MFS superfamily > OCT family > organic cation transporter (OCT) (7)

Solute transport > carrier-mediated transport > MFS superfamily > OCT family > nicotinate transporter (NiaP) (4):
- Cc06_g23540
- Cc06_g23550
- Cc06_g23560
- Cc06_g23570

Solute transport > carrier-mediated transport > MFS superfamily > OCT family > organic cation transporter (OCT) (7):
- Cc04_g08760
- Cc05_g13050
- Cc06_g23540
- Cc06_g23550
- Cc06_g23560
- Cc06_g23570
- Cc08_g05460
